Dafachronic acid biosynthesis in Bifiguratus adelaidae

Class: Steroid hormone biosynthesis. Proteins placed by automatic annotation (unreviewed entries).

Member: cholesterol 7-desaturase (EC 1.14.19.21). Genes: BZG36_04279 (A0A261XW44)
  cholesterol + NADPH + O2 + H(+) = 7-dehydrocholesterol + NADP(+) + 2 H2O [RHEA:45024]
  cholesterol + NADH + O2 + H(+) = 7-dehydrocholesterol + NAD(+) + 2 H2O [RHEA:51644]
